Lipopolysaccharide biosynthesis in Phreatobacter cathodiphilus

Class: Bacterial outer membrane biogenesis. Proteins placed by automatic annotation (unreviewed entries).

Member: 3-deoxy-8-phosphooctulonate synthase (EC 2.5.1.55). Genes: kdsA (C6569_09070, A0A2S0NAK0)
  D-arabinose 5-phosphate + phosphoenolpyruvate + H2O = 3-deoxy-alpha-D-manno-2-octulosonate-8-phosphate + phosphate [RHEA:14053]
